SKA1: predicted functional interactions
Reactome functional interaction network. Organism: Homo sapiens.

SKA1 has a predicted functional interaction (classifier score) with ANLN (0.91), ASPM (0.90), AURKA (0.95), CCNA2 (0.96), CCNF (0.95), CDC25A (0.93), CDC25C (0.97), CDC6 (0.96), CDCA2 (0.96), CDCA3 (0.95), CDT1 (0.95), CENPW (0.94), CEP55 (0.98), CKS2 (0.90), DLGAP5 (0.96), ESCO2 (0.92), FAM83D (0.91), FBXO5 (0.91), HJURP (0.92), KIF11 (0.98), KIF14 (0.94), KIF15 (0.96), KIF18B (0.96), KIF22 (0.92), KIF23 (0.97), KIFC1 (0.97), KNSTRN (0.92), MKI67 (0.94), MYBL2 (0.95), NCAPG (0.98), NCAPG2 (0.90), NCAPH (0.98), NEK2 (0.95), NUSAP1 (0.95), OIP5 (0.89), PBK (0.97), PKMYT1 (0.93), PRC1 (0.95), PTTG1 (0.96), RACGAP1 (0.97), SKA3 (0.99), SPAG5 (0.98), TACC3 (0.94), TOP2A (0.95), TPX2 (0.98), TTK (0.96), UBE2C (0.95), WDHD1 (0.91), XRCC2 (0.89).